# mRNA surveillance pathway - Acyrthosiphon pisum (pea aphid)
KEGG pathway api03015
Organism: Acyrthosiphon pisum (pea aphid) (Eukaryotes > Animals > Insects > other Insecta)
Derived from the reference map by orthology, which does not show that the pathway is active here.
Class: Genetic Information Processing > Translation

Interactions and regulation (reference wiring, genes placed by orthology)
- 100162404 [NCBP1]/100163290 [NCBP1] binds 100160944 [NCBP2]/100163642 [NCBP2]/100570523 [NCBP2] and 100160197 [UPF1].
- Cpsf5/100169639 [NUDT21] binds 100167151 [CPSF6_7]/100573308 [CPSF6_7].
- cbc binds 100162883 [PCF11].
- The complex of 100163299 [FIP1L1] + Cpsf73 + 100166293 [CPSF2]/100169618 [CPSF2] + Cpsf160 + Clp binds the complex of Wdr33 + Wdr82 + 100163362 [PPP1C]/100164165 [PPP1C]/100167086 [PPP1C] + 100164021 [SSU72].
- 100162037 [NXF] group (100162037 [NXF], 100569311 [NXF], 100575301 [NXF], 103310653 [NXF]) binds 100163726 [NXT1_2]/100164717 [NXT1_2].
- Sym binds the complex of 100159978 [CSTF1] group (100159978 [CSTF1], 100163977 [CSTF1], 100167480 [CSTF1], 100573542 [CSTF1], 100573622 [CSTF1]) + CstF64/100168372 [CSTF2] + su(f).
- Hrb27C/msi/Rbp6 binds 100159206 [PABPC] group (100159206 [PABPC], 100159585 [PABPC], 100164720 [PABPC], 100169275 [PABPC]).
- eRF1 binds the complex of 100160197 [UPF1] + Upf2 + Upf3.
- The complex of 100160197 [UPF1] + Upf2 + Upf3 binds eRF3.
- eRF3 binds 100159206 [PABPC] group.
- nonC binds mts group (mts, tws, wdb, Pp2A-29B, 100161727 [PPP2R1], 100161436 [PPP2R3], 100162850 [PPP2R3], 100159395 [PPP2R5], 100572390 [PPP2R5], 100573540 [PPP2R5]) and 100161778 [SMG7].
- nonC activates 100160197 [UPF1] by phosphorylation and binding.
- 100161778 [SMG7] binds Smg5 and 100160197 [UPF1].
- Smg5 binds 100160197 [UPF1].
- mts group binds Smg5 and 100574863 [SMG6].
- 100574863 [SMG6] binds 100160197 [UPF1].
- HBS1 binds pelo.

Genes
- 100162404: nuclear cap-binding protein subunit 1 [K12882]
- 100163290: LOW QUALITY PROTEIN: nuclear cap-binding protein subunit 1-like [K12882]
- 100160944: nuclear cap-binding protein subunit 2-like [K12883]
- 100163642: nuclear cap-binding protein subunit 2-like [K12883]
- 100570523: nuclear cap-binding protein subunit 2-like [K12883]
- Upf3 (100159460): regulator of nonsense transcripts 3B [K14328]
- 100166346: RNA-binding protein 8A-like [K12876]
- 100166511: RNA-binding protein 8A-like [K12876]
- mago (100145821): mago nashi [K12877]
- btz (100162870): transcriptional regulator DEF1 [K14323]
- 100160275: eukaryotic initiation factor 4A-III [K13025; EC 5.6.2.7]
- Bin1 (100163097): histone deacetylase complex subunit SAP18 [K14324]
- Pnn (100161237): pinin [K13114]
- 100164637: apoptotic chromatin condensation inducer in the nucleus [K12875]
- 100159253: RNA-binding protein with serine-rich domain 1 isoform X1 [K14325]
- 100165216: THO complex subunit 4 [K12881]
- 100159623: ATP-dependent RNA helicase DDX19A [K18655; EC 5.6.2.7]
- 100161814: ATP-dependent RNA helicase DDX19A-like [K18655; EC 5.6.2.7]
- 100163149: ATP-dependent RNA helicase DDX19A [K18655; EC 5.6.2.7]
- 100569917: uncharacterized protein LOC100569917 [K18723]
- 103309593: nucleoporin GLE1-like [K18723]
- 100162037: nuclear RNA export factor 1 [K14284]
- 100569311: nuclear RNA export factor 1-like [K14284]
- 100575301: nuclear RNA export factor 1 isoform X1 [K14284]
- 103310653: nuclear RNA export factor 1-like [K14284]
- 100163726: uncharacterized protein LOC100163726 [K14285]
- 100164717: NTF2 export factor-like [K14285]
- Hel25E (100161938): ATP-dependent RNA helicase WM6 [K12812; EC 5.6.2.7]
- 100162401: microtubule-associated protein 1B isoform X1 [K14294]
- Srrm1 (100160294): serine/arginine repetitive matrix protein 1 [K13171]
- 100169498: mRNA-capping enzyme isoform X2 [K13917; EC 2.7.7.50, 3.6.1.74]
- 100169584: mRNA-capping enzyme [K13917; EC 2.7.7.50, 3.6.1.74]
- Rnmt (100159670): mRNA cap guanine-N7 methyltransferase [K00565; EC 2.1.1.56]
- caz (100168603): RNA-binding protein cabeza isoform X1 [K13098]
- 100163080: TAR DNA-binding protein 43 [K23600]
- 100163943: TAR DNA binding protein-like [K23600]
- 100164708: TAR DNA-binding protein 43 [K23600]
- 100168351: TAR DNA-binding protein 43 [K23600]
- Pabp2 (100159220): polyadenylate-binding protein 2-B isoform X3 [K14396]
- Cpsf5 (100164480): cleavage and polyadenylation specificity factor subunit 5 isoform X1 [K14397]
- 100169639: cleavage and polyadenylation specificity factor subunit 5-like [K14397]
- 100167151: cleavage and polyadenylation specificity factor subunit CG7185 isoform X2 [K14398]
- 100573308: cleavage and polyadenylation specificity factor subunit CG7185-like [K14398]
- hrg (100166864): poly(A) polymerase type 3 [K14376; EC 2.7.7.19]
- cbc (100169363): protein CLP1 homolog [K14399; EC 2.7.1.78]
- 100162883: uncharacterized protein LOC100162883 isoform X3 [K14400]
- Cpsf160 (100165134): cleavage and polyadenylation specificity factor subunit 1 [K14401]
- 100166293: probable cleavage and polyadenylation specificity factor subunit 2 [K14402]
- 100169618: probable cleavage and polyadenylation specificity factor subunit 2 [K14402]
- Cpsf73 (100162150): cleavage and polyadenylation specificity factor 73 [K14403; EC 3.1.27.-]
- Clp (100166367): cleavage and polyadenylation specificity factor subunit 4 [K14404]
- 100163299: pre-mRNA 3'-end-processing factor FIP1 [K14405]
- Wdr33 (100162576): pre-mRNA 3' end processing protein WDR33 [K15542]
- Wdr82 (100162295): WD repeat-containing protein 82 [K14962]
- 100163362: serine/threonine-protein phosphatase alpha-2 isoform [K06269; EC 3.1.3.16]
- 100164165: serine/threonine-protein phosphatase PP1-beta catalytic subunit [K06269; EC 3.1.3.16]
- 100167086: serine/threonine-protein phosphatase PP1-like [K06269; EC 3.1.3.16]
- 100164021: uncharacterized protein LOC100164021 [K15544; EC 3.1.3.16]
- 100159978: cleavage stimulation factor subunit 1-like [K14406]
- 100163977: cleavage stimulation factor subunit 1-like isoform X2 [K14406]
- 100167480: cleavage stimulation factor subunit 1-like [K14406]
- 100573542: cleavage stimulation factor subunit 1-like [K14406]
- 100573622: cleavage stimulation factor subunit 1 [K14406]
- CstF64 (100159296): cleavage stimulation factor subunit 2 [K14407]
- 100168372: cleavage stimulation factor subunit 2 tau variant [K14407]
- su(f) (100161250): protein suppressor of forked [K14408]
- Sym (100168598): symplekin [K06100]
- Hrb27C (100164936): heterogeneous nuclear ribonucleoprotein 27C isoform X1 [K14411]
- msi (100169433): RNA-binding protein Musashi homolog 2 isoform X1 [K14411]
- Rbp6 (100572393): RNA-binding protein Musashi homolog Rbp6 isoform X1 [K14411]
- 100159206: polyadenylate-binding protein 1-like [K13126]
- 100159585: polyadenylate-binding protein 4-like [K13126]
- 100164720: polyadenylate-binding protein 4-like [K13126]
- 100169275: polyadenylate-binding protein 4-like [K13126]
- eRF1 (100164551): eukaryotic peptide chain release factor subunit 1 isoform X2 [K03265]
- eRF3 (100166832): eukaryotic peptide chain release factor GTP-binding subunit ERF3A [K03267]
- 100160197: regulator of nonsense transcripts 1-like [K14326; EC 5.6.2.5, 5.6.2.3]
- Upf2 (100168119): regulator of nonsense transcripts 2 [K14327]
- nonC (100169587): serine/threonine-protein kinase SMG1 [K08873; EC 2.7.11.1]
- 100161778: protein SMG7 [K14409]
- Smg5 (100167840): protein SMG5 [K11125]
- 100574863: telomerase-binding protein EST1A [K11124; EC 3.1.-.-]
- mts (100144917): protein phosphatase 2 catalytic subunit alpha isoform [K04382; EC 3.1.3.16]
- Pp2A-29B (100161542): serine/threonine-protein phosphatase 2A 65 kDa regulatory subunit A alpha isoform [K03456]
- 100161727: probable serine/threonine-protein phosphatase PP2A regulatory subunit [K03456]
- tws (100169090): protein phosphatase PP2A 55 kDa regulatory subunit isoform X2 [K04354]
- 100161436: serine/threonine-protein phosphatase 2A regulatory subunit B'' subunit gamma [K11583]
- 100162850: serine/threonine-protein phosphatase 2A regulatory subunit B'' subunit alpha isoform X4 [K11583]
- wdb (100159278): serine/threonine-protein phosphatase 2A 56 kDa regulatory subunit epsilon isoform [K11584]
- 100159395: LOW QUALITY PROTEIN: serine/threonine-protein phosphatase 2A 56 kDa regulatory subunit gamma isoform [K11584]
- 100572390: uncharacterized protein LOC100572390 [K11584]
- 100573540: serine/threonine-protein phosphatase 2A 56 kDa regulatory subunit gamma isoform-like [K11584]
- HBS1 (100167320): HBS1-like protein [K14416]
- pelo (100169301): protein pelota [K06965]
